A KEGG organism pathway
Organism: Prunus dulcis (almond) (Eukaryotes > Plants > Eudicots > Rose family)
The steps and any description are KEGG's general ones. This genome's genes are matched to them by orthology.
Only part of this genome's gene assignments is listed here.

[Interactions and regulation (reference wiring, genes placed by orthology)]
  117613314 [NCBP1]/117624501 [NCBP1] binds 117622600 [NCBP2] and 117627130 [UPF1].
  The complex of 117617801 [CPSF2] + 117618548 [CPSF1] binds the complex of 117619160 [PFS2] + 117612111 [PPP1C] group (117612111 [PPP1C], 117617646 [PPP1C], 117627624 [PPP1C], 117630760 [PPP1C], 117631029 [PPP1C], 117631146 [PPP1C]) + 117627788 [SSU72].
  117622311 [MSI]/117625035 [MSI] binds 117620728 [PABPC] group (117620728 [PABPC], 117623327 [PABPC], 117634223 [PABPC], 117636840 [PABPC], 117638081 [PABPC]).
  117624277 [ETF1] binds the complex of 117627130 [UPF1] + 117617665 [UPF2] + 117633162 [UPF3].
  The complex of 117627130 [UPF1] + 117617665 [UPF2] + 117633162 [UPF3] binds 117627384 [ERF3].
  117627384 [ERF3] binds 117620728 [PABPC] group.
  117612113 [SMG1] binds 117623236 [PPP2C] group (117623236 [PPP2C], 117627590 [PPP2C], 117630681 [PPP2C], 117634155 [PPP2C], 117627291 [PPP2R1], 117620740 [PPP2R5]) and 117626544 [SMG7].
  117612113 [SMG1] activates 117627130 [UPF1] by phosphorylation and binding.
  117626544 [SMG7] binds 117627130 [UPF1].
  117636574 [HBS1] binds 117631888 [PELO].

[Genes]
  117617691: mRNA cap guanine-N7 methyltransferase 2 isoform X1 [K00565; EC 2.1.1.56]
  117626508: mRNA cap guanine-N7 methyltransferase 1 [K00565; EC 2.1.1.56]
  117624277: peptide chain release factor subunit 1 [K03265]
  117627384: peptide chain release factor subunit 3 [K03267]
  117627291: serine/threonine-protein phosphatase 2A 65 kDa regulatory subunit A beta isoform-like [K03456]
  117623236: serine/threonine-protein phosphatase PP2A catalytic subunit [K04382; EC 3.1.3.16]
  117627590: serine/threonine-protein phosphatase PP2A catalytic subunit [K04382; EC 3.1.3.16]
  117630681: serine/threonine-protein phosphatase PP2A-2 catalytic subunit [K04382; EC 3.1.3.16]
  117634155: serine/threonine-protein phosphatase PP2A catalytic subunit isoform X1 [K04382; EC 3.1.3.16]
  117612111: serine/threonine-protein phosphatase PP1-like [K06269; EC 3.1.3.16]
  117617646: serine/threonine-protein phosphatase PP1 isozyme 4 [K06269; EC 3.1.3.16]
  117627624: serine/threonine-protein phosphatase PP1 [K06269; EC 3.1.3.16]
  117630760: serine/threonine-protein phosphatase PP1 isozyme 1-like [K06269; EC 3.1.3.16]
  117631029: serine/threonine-protein phosphatase PP1-like [K06269; EC 3.1.3.16]
  117631146: serine/threonine-protein phosphatase PP1 isoform X1 [K06269; EC 3.1.3.16]
  117631888: protein pelota [K06965]
  117612113: serine/threonine-protein kinase SMG1-like [K08873; EC 2.7.11.1]
  117620740: serine/threonine protein phosphatase 2A 57 kDa regulatory subunit B' theta isoform-like [K11584]
  117621186: DEAD-box ATP-dependent RNA helicase 15-like [K12812; EC 5.6.2.7]
  117629124: DEAD-box ATP-dependent RNA helicase 15 [K12812; EC 5.6.2.7]
  117630702: apoptotic chromatin condensation inducer in the nucleus [K12875]
  117626021: RNA-binding protein Y14 [K12876]
  117635127: uncharacterized RNA-binding protein C23A1.09-like [K12876]
  117619599: protein mago nashi homolog [K12877]
  117618827: THO complex subunit 4A-like isoform X1 [K12881]
  117621093: THO complex subunit 4D-like isoform X1 [K12881]
  117631024: THO complex subunit 4A [K12881]
  117613314: nuclear cap-binding protein subunit 1-like [K12882]
  117624501: nuclear cap-binding protein subunit 1 isoform X1 [K12882]
  117622600: nuclear cap-binding protein subunit 2 [K12883]
  117621851: eukaryotic initiation factor 4A-3-like [K13025; EC 5.6.2.7]
  117628857: eukaryotic initiation factor 4A-III homolog A-like isoform X1 [K13025; EC 5.6.2.7]
  117631394: eukaryotic initiation factor 4A-3 [K13025; EC 5.6.2.7]
  117632224: transcription initiation factor TFIID subunit 15b isoform X1 [K13098]
  117614306: pinin [K13114]
  117620728: polyadenylate-binding protein 4-like [K13126]
  117623327: polyadenylate-binding protein 2-like [K13126]
  117634223: polyadenylate-binding protein 7 isoform X1 [K13126]
  117636840: polyadenylate-binding protein 8-like [K13126]
  117638081: polyadenylate-binding protein 3-like [K13126]
  117632808: serine\/arginine repetitive matrix protein 1 isoform X1 [K13171]
  117631546: mRNA-capping enzyme [K13917; EC 2.7.7.50, 3.6.1.74]
  117615683: partner of Y14 and mago [K14294]
  117626762: RNA-binding protein with serine-rich domain 1 [K14325]
  117627130: regulator of nonsense transcripts 1 homolog isoform X1 [K14326; EC 5.6.2.5, 5.6.2.3]
  117617665: regulator of nonsense transcripts 2 [K14327]
  117633162: regulator of nonsense transcripts UPF3 isoform X1 [K14328]
  117621647: nuclear poly(A) polymerase 4 isoform X1 [K14376; EC 2.7.7.19]
  117623496: nuclear poly(A) polymerase 4-like isoform X1 [K14376; EC 2.7.7.19]
  117623497: nuclear poly(A) polymerase 4-like isoform X1 [K14376; EC 2.7.7.19]
  117627109: nuclear poly(A) polymerase 1 [K14376; EC 2.7.7.19]
  117617881: polyadenylate-binding protein 2 [K14396]
  117623589: protein CLP1 homolog isoform X1 [K14399; EC 2.7.1.78]
  117618548: cleavage and polyadenylation specificity factor subunit 1 [K14401]
  117617801: cleavage and polyadenylation specificity factor subunit 2 [K14402]
  117628866: cleavage stimulation factor subunit 1 [K14406]
  117637871: cleavage stimulation factor subunit 2 [K14407]
  117626825: cleavage stimulation factor subunit 3 [K14408]
  117626544: protein SMG7 [K14409]
  117622311: heterogeneous nuclear ribonucleoprotein 1-like [K14411]
  117625035: heterogeneous nuclear ribonucleoprotein 1-like isoform X1 [K14411]
  117636574: elongation factor 1 alpha-like protein [K14416]
  117619160: polyadenylation factor subunit 2 [K15542]
  117627788: RNA polymerase II subunit A C-terminal domain phosphatase SSU72 [K15544; EC 3.1.3.16]
  117634225: DEAD-box ATP-dependent RNA helicase 38 [K18655; EC 5.6.2.7]
  117615402: nucleoporin GLE1 [K18723]

The pathway described above: mRNA surveillance pathway - Prunus dulcis (almond)
KEGG pathway pdul03015
Class: Genetic Information Processing > Translation
